One subsystem of AGORA2 Robinsoniella peoriensis WT, a genome-scale metabolic model of Robinsoniella peoriensis WT, version 2.01: 5 reactions and 4 genes.

1. N-acetylglutamate synthase, EC 2.3.1.1
   Acetyl-CoA + L-glutamate -> N-acetyl-L-glutamate(2-) + Coenzyme A + proton  (cytosol)
   Genes: QR40_RS15090

2. N-acetyl-g-glutamyl-phosphate reductase, EC 1.2.1.38
   2-acetamido-5-oxopentanoate + Nicotinamide adenine dinucleotide phosphate + hydrogenphosphate <-> N-acetyl-L-gamma-glutamyl phosphate(3-) + proton + Nicotinamide adenine dinucleotide phosphate - reduced  (cytosol)
   Genes: QR40_RS15085

3. L-Glutamate 5-Semialdehyde Dehydratase (Spontaneous)
   L-Glutamate 5-semialdehyde -> 1-Pyrroline-5-carboxylate + Water + proton  (cytosol)

4. ornithine carbamoyltransferase, EC 2.1.3.3
   Carbamoyl phosphate + Ornithine <-> L-citrulline + proton + hydrogenphosphate  (cytosol)
   Genes: QR40_RS05040

5. Spermidine Synthase, EC 2.5.1.16
   S-Adenosylmethioninamine + Putrescine -> 5-Methylthioadenosine + proton + Spermidine  (cytosol)
   Genes: QR40_RS06690

Genes: QR40_RS15090, QR40_RS15085, QR40_RS05040, QR40_RS06690

Subsystem: Urea cycle